A pathway in Equus caballus.

Interactions:
- THF <=> 5,10-Methylene-THF (catalysed by ALDH1L1)
- THF <=> 5-Methyl THF (catalysed by MTR)
- 5,10-Methylene-THF leads to [Nucleotide synthesis]
- 5,10-Methylene-THF <-> 5-Methyl THF (catalysed by MTHFR)
- Methylated DNA -- DNA (promoted by Methyltransferases)
- Folate leads to 5-Methyl THF
- Folate leads to CREB1 [nucleus] (dashed line)
- CREB1 [nucleus] leads to CEBPB [nucleus]
- CEBPB [nucleus] leads to ALDH1L1 [nucleus]
- CEBPB [nucleus] leads to ALDH1A1 [nucleus]
- Ethanol <-> Acetaldehyde [mitochondria] (catalysed by ADH5 [mitochondria], CYP2E1 [mitochondria])
- Ethanol leads to CYP2E1 [nucleus] (dashed line)
- Acetaldehyde [mitochondria] <-> Acetate (catalysed by ALDH1A1 [mitochondria])
- Cystathionine <-> Cysteine
- Homocysteine <-> Cystathionine (catalysed by CBS (LOC100146156))
- Homocysteine <-> Methionine (catalysed by MTR)
- Methionine <-> SAM
- SAM <-> SAH
- SAM inhibits CYP2E1 [mitochondria]
- SAH <-> Homocysteine

Genes and proteins (9): ALDH1A1, MTR, CEBPB, CYP2E1, ADH5, CREB1, ALDH1L1, MTHFR, LOC100146156

Metabolites: THF (CHEBI:20506), Cystathionine (HMDB0000099), Methionine (HMDB0000696), SAM (Chemspider 8041295), Acetaldehyde (HMDB0000990), Acetate (CHEBI:30089), SAH (CHEBI:16680), Homocysteine (HMDB0000742), Folate (CHEBI:62501), 5,10-Methylene-THF (HMDB0001533), Ethanol (HMDB0000108), 5-Methyl THF (CHEBI:15641), Cysteine (HMDB0000574)

This is the pathway: Folate-alcohol and cancer pathway hypotheses
Equus caballus pathway, WikiPathways WP1589
This pathway was inferred from Homo sapiens pathway WP1589.gpml (WP1589_r141725) with a 100.0% conversion rate.
Classified as: cancer pathway; oral cavity cancer; disease pathway

As described in Hwang, et al., "The interaction of folate and alcohol consumption has been shown to have an antagonistic effect on the risk of oral cancer. Studies have demonstrated that increased intake of folate decreases the risk of oral cancer, while greater alcohol consumption has an opposite effect." This pathway is a hypothetical model for a causal role for P450 2E1 (CYP2E1) and aldehyde dehydrogenase 1 (ALDH1) in oral cancers, implicating folate (via SAM) and alcohol.

Linked pathways: Nucleotide synthesis
Diagram labels: Non-competitive inhibition; Nucleus
References:
- Hwang PH et al. (2012) Alcohol intake and folate antagonism via CYP2E1 and ALDH1: effects on oral carcinogenesis. Med Hypotheses. PMID 22100631